Nitrate reduction (denitrification) in Marinobacter manganoxydans MnI7-9

Class: Nitrogen metabolism. Proteins placed by automatic annotation (unreviewed entries).

Sub-pathway: dinitrogen from nitrate
Step 4 of 4: nitrous-oxide reductase (EC 1.7.2.4). Genes: nosZ (KYE_16308, G6YWK0)
  N2 + 2 Fe(III)-[cytochrome c] + H2O = nitrous oxide + 2 Fe(II)-[cytochrome c] + 2 H(+) [RHEA:43108]
